Organism: Lysinibacillus sphaericus DSM 28, genome GCF_002982115.1 (Bacilli); 3 of 3 orthologous groups of one pathway present.

- ThrB, Homoserine kinase (COG0083; EC 2.7.1.39): LS41612_RS02345 (WP_024361356.1, 297 aa)
  L-homoserine + ATP = O-phospho-L-homoserine + ADP + H(+)
- SrkA, Homoserine kinase (COG2334; EC 2.7.1.39): LS41612_RS16340 (WP_024361433.1, 287 aa)
  L-homoserine + ATP = O-phospho-L-homoserine + ADP + H(+)
- ThrC, Threonine synthase (COG0498; EC 4.2.3.1): LS41612_RS02350 (WP_024361355.1, 350 aa)
  O-phospho-L-homoserine + H2O = L-threonine + phosphate

Pathway or system: Threonine biosynthesis.
